# Lipid metabolism > glycerolipid metabolism > glycerolipid degradation > phospholipase activities > phospholipase A1 activities > phosphatidylglycerol lipase *(PLIP1)

Organism: Solanum tuberosum
Source: MapMan bin assignment (Mercator4 v7, UniTato)

Genes assigned to this bin (2):
- Soltu.DM.01G024690
- Soltu.DM.01G034820

Identifier: 5.2.11.2.1.3
Parent bin: Lipid metabolism > glycerolipid metabolism > glycerolipid degradation > phospholipase activities > phospholipase A1 activities
